# beta-Lactam resistance - Desulfosporosinus meridiei
KEGG pathway dmi01501
Organism: Desulfosporosinus meridiei (Prokaryotes > Bacteria > Clostridia > Desulfosporosinus)
Projected from a reference pathway through KEGG orthologs, so not all of it need apply to this organism.
Class: Human Diseases > Drug resistance: antimicrobial

Interactions and regulation (reference wiring, genes placed by orthology):
  Key: -> activation, -| inhibition, => induced expression, =| repressed expression, --- binding, -+- dissociation, ..> indirect effect, -/- lost interaction, ... state change.
  Desmer_2404 [nagZ] -| Desmer_1549 [blaI] group (Desmer_1549 [blaI], Desmer_2033 [blaI], Desmer_3329 [blaI], Desmer_3391 [blaI], Desmer_3534 [blaI]) (indirect effect)
  beta-Lactam antibiotics -| Desmer_0150 [mrcA]; Desmer_2163 [pbp2A]; Desmer_4189 [mrdA]; the complex of Desmer_1332 [acrB] group (Desmer_1332 [acrB], Desmer_1390 [acrB], Desmer_1451 [acrB], Desmer_1984 [acrB], Desmer_3001 [acrB], Desmer_4289 [acrB]) + Desmer_1331 [acrA] group (Desmer_1331 [acrA], Desmer_1391 [acrA], Desmer_1450 [acrA], Desmer_1842 [acrA], Desmer_1983 [acrA], Desmer_3002 [acrA], Desmer_4290 [acrA])
  beta-Lactam antibiotics -> Desmer_1550 [blaR1]/Desmer_3390 [blaR1]/Desmer_3535 [blaR1]
  Desmer_1550 [blaR1]/Desmer_3390 [blaR1]/Desmer_3535 [blaR1] -| Desmer_1549 [blaI] group

Genes:
  Desmer_2404: beta-glucosidase-like glycosyl hydrolase [K01207; EC 3.2.1.52]
  Desmer_1550: antirepressor regulating drug resistance protein [K02172]
  Desmer_3390: antirepressor regulating drug resistance protein [K02172]
  Desmer_3535: antirepressor regulating drug resistance protein [K02172]
  Desmer_1549: putative transcriptional regulator [K02171]
  Desmer_2033: putative transcriptional regulator [K02171]
  Desmer_3329: putative transcriptional regulator [K02171]
  Desmer_3391: putative transcriptional regulator [K02171]
  Desmer_3534: putative transcriptional regulator [K02171]
  Desmer_1331: RND family efflux transporter, MFP subunit [K03585]
  Desmer_1391: RND family efflux transporter, MFP subunit [K03585]
  Desmer_1450: RND family efflux transporter, MFP subunit [K03585]
  Desmer_1842: RND family efflux transporter, MFP subunit [K03585]
  Desmer_1983: RND family efflux transporter, MFP subunit [K03585]
  Desmer_3002: RND family efflux transporter, MFP subunit [K03585]
  Desmer_4290: RND family efflux transporter, MFP subunit [K03585]
  Desmer_1332: cation/multidrug efflux pump [K18138]
  Desmer_1390: cation/multidrug efflux pump [K18138]
  Desmer_1451: cation/multidrug efflux pump [K18138]
  Desmer_1984: cation/multidrug efflux pump [K18138]
  Desmer_3001: cation/multidrug efflux pump [K18138]
  Desmer_4289: cation/multidrug efflux pump [K18138]
  Desmer_0150: penicillin-binding protein, 1A family [K05366; EC 2.4.99.28, 3.4.16.4]
  Desmer_2163: penicillin-binding protein, 1A family [K12555; EC 2.4.99.28, 3.4.16.4]
  Desmer_4189: penicillin-binding protein 2 [K05515; EC 3.4.16.4]
  Desmer_2034: exopolysaccharide biosynthesis protein
  Desmer_3328: antirepressor regulating drug resistance protein
